AGORA2 Reyranella massiliensis 521: CoA synthesis
Organism: Reyranella massiliensis 521
10 reactions and 16 genes.

1. acyl-carrier protein synthase (ACPS1), EC 2.7.8.7
   apoprotein + Coenzyme A => acyl carrier protein + proton + adenosine 3,5-bismonophosphate(4-)  (cytosol)
   Genes: BN60_RS14885 or BN60_RS15815

2. 3-methyl-2-oxobutanoate hydroxymethyltransferase (MOHMT), EC 2.1.2.11
   3-methyl-2-oxobutanoate + Water + 5,10-Methylenetetrahydrofolate => 2-Dehydropantoate + 5,6,7,8-Tetrahydrofolate  (cytosol)
   Genes: BN60_RS20785

3. 2 dehydropantoate 2 reductase (DPRr), EC 1.1.1.169
   2-Dehydropantoate + proton + Nicotinamide adenine dinucleotide phosphate - reduced <=> Nicotinamide adenine dinucleotide phosphate + (R)-Pantoate  (cytosol)
   Genes: (BN60_RS18010 or BN60_RS00535) or (BN60_RS24165 or BN60_RS18460 or BN60_RS02825 or BN60_RS21070)

4. pantothenate synthase (PANTS), EC 6.3.2.1
   beta-alanine + ATP + (R)-Pantoate => AMP + proton + (R)-Pantothenate + Diphosphate  (cytosol)
   Genes: BN60_RS25610

5. Pantothenate Kinase (PNTK), EC 2.7.1.33
   ATP + (R)-Pantothenate => D-4-Phosphopantothenate + ADP + proton  (cytosol)
   Genes: BN60_RS10955 or BN60_RS22855

6. Phosphopantothenate-Cysteine Ligase (PPNCL3), EC 6.3.2.-, 6.3.2.5
   D-4-Phosphopantothenate + ATP + L-cysteine => N-((R)-4-Phosphopantothenoyl)-L-cysteine + AMP + proton + Diphosphate  (cytosol)
   Genes: BN60_RS25095

7. Phosphopantothenoylcysteine Decarboxylase (PPCDC), EC 4.1.1.36
   N-((R)-4-Phosphopantothenoyl)-L-cysteine + proton => Carbon dioxide + Pantetheine 4-phosphate  (cytosol)
   Genes: BN60_RS25095 and BN60_RS25095

8. Phosphopantetheine Adenylyltransferase (Ec 2.7.7.3) (PTPAT)
   ATP + proton + Pantetheine 4-phosphate => Dephospho-CoA + Diphosphate  (cytosol)
   Genes: BN60_RS06260

9. Dephospho Coenzyme A Kinase (DPCOAK), EC 2.7.1.24
   ATP + Dephospho-CoA => ADP + Coenzyme A + proton  (cytosol)
   Genes: BN60_RS25165 or BN60_RS13270

10. (R)-4-Phosphopantothenate:L-Cysteine Ligase Ec:6.3.2.5 (r0671)
   D-4-Phosphopantothenate + CTP + L-cysteine => N-((R)-4-Phosphopantothenoyl)-L-cysteine + CMP + proton + Diphosphate  (cytosol)
   Genes: BN60_RS25095